Beta-ketoadipate pathway in Nocardioides ganghwensis

Class: Aromatic compound metabolism. Proteins placed by automatic annotation (unreviewed entries).

Sub-pathway: 5-oxo-4,5-dihydro-2-furylacetate from catechol
Step 3 of 3: muconolactone Delta-isomerase (EC 5.3.3.4). Genes: catC (EUA07_18870, A0A4Q2SB06)
  (S)-muconolactone = (4,5-dihydro-5-oxofuran-2-yl)-acetate [RHEA:12348]
